Organism: Legionella sainthelensi. Proteins placed by automatic annotation (unreviewed entries).

Sub-pathway: protein N(6)-(lipoyl)lysine from octanoyl-[acyl-carrier-protein]
Step 1 of 2: lipoyl(octanoyl) transferase (EC 2.3.1.181). Genes: lipB (CAB17_13285, A0A2H5FMZ7)
  octanoyl-[ACP] + L-lysyl-[protein] = N(6)-octanoyl-L-lysyl-[protein] + holo-[ACP] + H(+) [RHEA:17665]
Step 2 of 2: lipoyl synthase (EC 2.8.1.8). Genes: lipA (CAB17_15765, A0A2H5FP44)
  [[Fe-S] cluster scaffold protein carrying a second [4Fe-4S](2+) cluster] + N(6)-octanoyl-L-lysyl-[protein] + 2 oxidized [2Fe-2S]-[ferredoxin] + 2 S-adenosyl-L-methionine + 4 H(+) = [[Fe-S] cluster scaffold protein] + N(6)-[(R)-dihydrolipoyl]-L-lysyl-[protein] + 4 Fe(3+) + 2 hydrogen sulfide + 2 5'-deoxyadenosine + 2 L-methionine + 2 reduced [2Fe-2S]-[ferredoxin] [RHEA:16585]

Pathway: protein lipoylation via endogenous pathway (protein modification) in Legionella sainthelensi.
